Organism: Parasporobacterium paucivorans DSM 15970. Proteins placed by automatic annotation (unreviewed entries).

Sub-pathway: cob(II)yrinate a,c-diamide from sirohydrochlorin (anaerobic route)
Step 6 of 10: cobalt-precorrin-5B (C(1))-methyltransferase (EC 2.1.1.195). Genes: cbiD (SAMN02745691_00798, A0A1M6DSX6)
  Co-precorrin-5B + S-adenosyl-L-methionine = Co-precorrin-6A + S-adenosyl-L-homocysteine [RHEA:26285]
Step 10 of 10: cobyrinate a,c-diamide synthase (glutamine-hydrolyzing) (EC 6.3.5.11). Genes: cbiA (SAMN02745691_00804, A0A1M6DTW2)
  cob(II)yrinate + 2 L-glutamine + 2 ATP + 2 H2O = cob(II)yrinate a,c diamide + 2 L-glutamate + 2 ADP + 2 phosphate + 2 H(+) [RHEA:26289]

Sub-pathway: adenosylcobalamin from cob(II)yrinate a,c-diamide
Step 5 of 7: adenosylcobinamide-phosphate guanylyltransferase (EC 2.7.7.62); adenosylcobinamide kinase (EC 2.7.1.156). Genes: SAMN02745691_02199 (A0A1M6KIB7)
  adenosylcob(III)inamide phosphate + GTP + H(+) = adenosylcob(III)inamide-GDP + diphosphate [RHEA:22712]
  adenosylcob(III)inamide + GTP = adenosylcob(III)inamide phosphate + GDP + H(+) [RHEA:15765]
  adenosylcob(III)inamide + ATP = adenosylcob(III)inamide phosphate + ADP + H(+) [RHEA:15769]
Step 7 of 7: adenosylcobinamide-GDP ribazoletransferase (EC 2.7.8.26). Genes: cobS (SAMN02745691_02200, A0A1M6KID1)
  alpha-ribazole 5'-phosphate + adenosylcob(III)inamide-GDP = adenosylcob(III)alamin 5'-phosphate + GMP + H(+) [RHEA:23560]
  alpha-ribazole + adenosylcob(III)inamide-GDP = adenosylcob(III)alamin + GMP + H(+) [RHEA:16049]

Not placed at a step:
Other members. Genes: cbiN (SAMN02745691_00791, A0A1M6DS31), cbiM (SAMN02745691_00790, A0A1M6DSJ1), SAMN02745691_00799 (A0A1M6DT51), SAMN02745691_00802 (A0A1M6DTG5), SAMN02745691_00803 (A0A1M6DTR3), SAMN02745691_00806 (A0A1M6DTZ7), cobQ (SAMN02745691_00805, A0A1M6DU81), SAMN02745691_02201 (A0A1M6KIK6), cobD (SAMN02745691_02203, A0A1M6KJ33)

Pathway: adenosylcobalamin biosynthesis (cofactor biosynthesis) in Parasporobacterium paucivorans DSM 15970.
